Fatty acid beta-oxidation in Halorubrum aquaticum

Class: Lipid metabolism. Proteins placed by automatic annotation (unreviewed entries).

Other members. Genes: SAMN04488066_102208 (A0A1I2ZK75)
